Target: Cct7
Organism: Rattus norvegicus (translated from human by orthology)
Evidence: text mining, prediction, high-throughput screens or automatic expansion of pathway diagrams; not curated as such by hand
Identifier: A0A8I6AR12

Text-mined or predicted regulation:
1. E2f4 regulates transcription of Cct7 [ARACNe-GTEx, HTRIdb, PAZAR, DoRothEA confidence D; PMID 17531812]
2. Fos (Protein c-Fos) regulates transcription of Cct7 [PAZAR, DoRothEA confidence D; PMID 20139302]
3. Transcription factors without a cited paper, each regulates transcription of Cct7: A0A8I5ZRK7, Cebpz, Irf3 [ReMap, DoRothEA confidence D]; A6KC47, Ets1, Hnf4a, Tfap2c, Zfp263 [PAZAR, DoRothEA confidence D]; Hsf1, Taf1 [ENCODE-proximal]; Myc [RegNetwork, TRED, DoRothEA confidence D]; Sp2 [ENCODE-proximal, ReMap, DoRothEA confidence D]